A KEGG organism pathway
Organism: Methylobacterium currus (Prokaryotes > Bacteria > Alphaproteobacteria > Methylobacterium)
Projected from a reference pathway through KEGG orthologs, so not all of it need apply to this organism.

Reactions
- Trinitrotoluene => 4-Hydroxylamino-2,6-dinitrotoluene. Trinitrotoluene + 2 NADPH + 2 H+ <=> 4-Hydroxylamino-2,6-dinitrotoluene + 2 NADP+ + H2O (R08014, EC 1.-.-.-). Catalysed by N-ethylmaleimide reductase: DA075_22450, DA075_32800.
- Trinitrotoluene => 4-Hydroxylamino-2,6-dinitrotoluene. Trinitrotoluene + 2 NADH + 2 H+ <=> 4-Hydroxylamino-2,6-dinitrotoluene + 2 NAD+ + H2O (R08017, EC 1.-.-.-). Catalysed by N-ethylmaleimide reductase: DA075_22450, DA075_32800.
- Trinitrotoluene => 2-Hydroxylamino-4,6-dinitrotoluene. Trinitrotoluene + 2 NADH + 2 H+ <=> 2-Hydroxylamino-4,6-dinitrotoluene + 2 NAD+ + H2O (R08042, EC 1.-.-.-). Catalysed by N-ethylmaleimide reductase: DA075_22450, DA075_32800.

Name of this pathway: Nitrotoluene degradation - Methylobacterium currus
KEGG pathway mee00633
Class: Metabolism > Xenobiotics biodegradation and metabolism
